Gut microbiome atlas model msp_1353: Pantothenate and CoA biosynthesis
Organism: unclassified Clostridium (metagenomic species pangenome msp_1353)
10 reactions.
The model file names no subsystems; reactions are grouped by the subsystem or pathway that their identifiers have in BiGG, VMH, KEGG or MetaCyc, so a group may be only a fragment of its pathway.

1. (R)-Pantoate:NADP+ 2-oxidoreductase (rxn01790), EC 1.1.1.169
   NADPH + H+ + 2-Dehydropantoate -> NADP + Pantoate  (cytosol)

2. ATP:pantothenate 4'-phosphotransferase (rxn02128), EC 2.7.1.33, 2.7.1.34
   ATP + Pantetheine -> ADP + Phosphopantetheine  (cytosol)

3. ATP:pantetheine-4'-phosphate adenylyltransferase (rxn02175), EC 2.7.7.3
   ATP + Phosphopantetheine <-> PPi + Dephospho-CoA  (cytosol)

4. ATP:dephospho-CoA 3'-phosphotransferase (rxn00100), EC 2.7.1.24
   ATP + Dephospho-CoA -> ADP + CoA  (cytosol)

5. 2,3-Dihydroxy-3-methylbutanoate:NADP+ oxidoreductase (isomerizing) (rxn02186), EC 1.1.1.86
   NADPH + H+ + ALCTT -> NADP + 2,3-Dihydroxy-isovalerate  (cytosol)

6. 2,3-Dihydroxy-3-methylbutanoate hydro-lyase (rxn00898), EC 4.2.1.9
   2,3-Dihydroxy-isovalerate -> H2O + 3-Methyl-2-oxobutanoate  (cytosol)

7. ATP:pantothenate 4'-phosphotransferase (rxn03047), EC 2.7.1.33
   ATP + N-Pantothenoylcysteine <-> ADP + (R)-4'-Phosphopantothenoyl-L-cysteine  (cytosol)

8. N-[(R)-4'-Phosphopantothenoyl]-L-cysteine carboxy-lyase (rxn02341), EC 4.1.1.36
   H+ + (R)-4'-Phosphopantothenoyl-L-cysteine -> CO2 + Phosphopantetheine  (cytosol)

9. ATP:pantothenate 4'-phosphotransferase (rxn12510), EC 2.7.1.33
   ATP + PAN -> ADP + 4-phosphopantothenate  (cytosol)

10. phosphopantothenate-cysteine ligase (rxn09177), EC 6.3.2.5
   CTP + L-Cysteine + 4-phosphopantothenate -> PPi + CMP + (R)-4'-Phosphopantothenoyl-L-cysteine  (cytosol)